One subsystem of EMBL GEMs Paracoccus homiensis DSM 17862, a genome-scale metabolic model of Paracoccus homiensis DSM 17862: 5 reactions and 7 genes.
The model file names no subsystems; reactions are grouped by the subsystem or pathway that their identifiers have in BiGG, VMH, KEGG or MetaCyc, so a group may be only a fragment of its pathway.

1. Malate synthase, EC 2.3.3.9
   Acetyl-CoA + Glyoxylate + H2O → CoA + H+ + L-Malate  (cytosol)
   Genes: WP_090733939.1

2. Malic enzyme (NADP), EC 1.1.1.40
   L-Malate + NADP+ → CO2 + NADPH + Pyruvate  (cytosol)
   Genes: WP_090731992.1 or WP_090738142.1

3. Inorganic diphosphatase, EC 3.6.1.1
   H2O + Diphosphate → H+ + 2 Phosphate  (cytosol)
   Genes: WP_090733520.1 or WP_090733541.1 or WP_090734622.1

4. Inorganic triphosphatase, EC 3.6.1.25
   H2O + Inorganic triphosphate → H+ + Phosphate + Diphosphate  (cytosol)
   Genes: WP_090733520.1 or WP_090734622.1

5. Phosphoenolpyruvate carboxykinase, EC 4.1.1.49
   ATP + Oxaloacetate → ADP + CO2 + Phosphoenolpyruvate  (cytosol)
   Genes: WP_090737172.1

Subsystem: Anaplerotic Reactions